Organism: Pseudoroseicyclus aestuarii. Proteins placed by automatic annotation (unreviewed entries).

Sub-pathway: L-cysteine from L-serine
Step 1 of 2: serine O-acetyltransferase (EC 2.3.1.30). Genes: DFP88_101397 (A0A318T170)
  L-serine + acetyl-CoA = O-acetyl-L-serine + CoA [RHEA:24560]

Pathway: L-cysteine biosynthesis (amino-acid biosynthesis) in Pseudoroseicyclus aestuarii.
